Organism: Thalictrum thalictroides. Proteins placed by automatic annotation (unreviewed entries).

Member: UDP-N-acetylmuramate dehydrogenase (EC 1.3.1.98). Genes: FRX31_018873 (A0A7J6W2E2)
  UDP-N-acetyl-alpha-D-muramate + NADP(+) = UDP-N-acetyl-3-O-(1-carboxyvinyl)-alpha-D-glucosamine + NADPH + H(+) [RHEA:12248]

Pathway: peptidoglycan biosynthesis (cell wall biogenesis) in Thalictrum thalictroides.
